Organism: Zostera marina
Source: MapMan bin assignment (PLAZA 5.0)

Genes assigned to this bin (1):
- Zosma04g23350

MapMan bin: Carbohydrate metabolism > starch metabolism > degradation > hydrolysis and phosphorolysis > starch-debranching activities > pullulanase (PU1)
Identifier: 3.2.3.3.2.2
Parent bin: Carbohydrate metabolism > starch metabolism > degradation > hydrolysis and phosphorolysis > starch-debranching activities
